Sulfur metabolism in Glutamicibacter arilaitensis Re117
Subsystem of EMBL GEMs Glutamicibacter arilaitensis Re117, a genome-scale metabolic model of Glutamicibacter arilaitensis Re117. It holds 5 reactions and 4 genes.
The model file names no subsystems; reactions are grouped by the subsystem or pathway that their identifiers have in BiGG, VMH, KEGG or MetaCyc, so a group may be only a fragment of its pathway.

1. FMNH2 dependent monooxygenase (FDMOtau)
   Reduced FMN + O2 + Taurine -> Aminoacetaldehyde + FMN + H+ + H2O + Sulfite  (cytosol)
   Genes: AARI_RS01705 [WP_013347647_1]

2. Aminoacetaldehyde oxidation (ALDD31)
   Aminoacetaldehyde + H2O + Nicotinamide adenine dinucleotide -> Glycine + 2 H+ + Nicotinamide adenine dinucleotide - reduced  (cytosol)
   Genes: adh [WP_013347530_1]

3. MSHAMID
   H2O + Bimane conjugated mycothiol (mtb) -> 1D-myo-inositol 2-deoxy-D-glucopyranoside + Acetyl-cystine-bimane  (cytosol)
   Genes: mca [WP_049862710_1]

4. Mycothiol synthase (MSHS)
   Acetyl-CoA + Cys-1D-myo-inositol 2-deoxy-D-glucopyranoside -> Coenzyme A + Mycothiol (reduced)  (cytosol)
   Genes: mshD [WP_013349717_1]

5. PAPSSH, EC 3.6.2.2
   H2O + 3'-Phosphoadenylyl sulfate -> 2 H+ + Adenosine 3',5'-bisphosphate + Sulfate  (cytosol)